One subsystem of EMBL GEMs Thermodesulfobacterium geofontis OPF15, a genome-scale metabolic model of Thermodesulfobacterium geofontis OPF15: 4 reactions and 6 genes.
The model file names no subsystems; reactions are grouped by the subsystem or pathway that their identifiers have in BiGG, VMH, KEGG or MetaCyc, so a group may be only a fragment of its pathway.

1. Alanine racemase, EC 5.1.1.1
   L-Alanine ⇌ D-Alanine  (cytosol)
   Genes: WP_013910392.1

2. L-aspartate oxidase, EC 1.4.3.2
   L-Aspartate + H2O + O2 → Hydrogen peroxide + Ammonium + Oxaloacetate  (cytosol)
   Genes: WP_013910388.1

3. Aspartate transaminase, EC 2.6.1.1
   2-Oxoglutarate + L-Aspartate ⇌ L-Glutamate + Oxaloacetate  (cytosol)
   Genes: WP_013909176.1 or WP_013909483.1 or WP_013910001.1

4. E L-alanine-alpha-keto acid aminotransferase, EC 2.6.1.12
   L-Alanine + Oxaloacetate ⇌ L-Aspartate + Pyruvate  (cytosol)
   Genes: WP_013908841.1

Genes: WP_013910392.1, WP_013910388.1, WP_013909176.1, WP_013909483.1, WP_013910001.1, WP_013908841.1

Subsystem: Alanine and Aspartate Metabolism